# Glycosaminoglycan degradation - Pieris rapae (cabbage white)
KEGG pathway prap00531
Organism: Pieris rapae (cabbage white) (Eukaryotes > Animals > Insects > Lepidoptera)
Projected from a reference pathway through KEGG orthologs, so not all of it need apply to this organism.
Class: Metabolism > Glycan biosynthesis and metabolism

Heparan sulfate degradation (module M00078, partly present)
(1) Heparan sulfate <=> (GlcA)2 (GlcN)1 (GlcNAc)1 (LIdoA)1 (S)4. Heparan sulfate + H2O <=> Heparan sulfate + G13034 (R07811, EC 3.2.1.166). Catalysed by heparanase: Hepa (110998158).
(2) (GlcA)2 (GlcN)1 (GlcNAc)1 (LIdoA)1 (S)4 => (GlcA)2 (GlcN)1 (GlcNAc)1 (LIdoA)1 (S)3. G13034 + H2O <=> G13035 + Sulfate (R07812, EC 3.1.6.13). Catalysed by iduronate 2-sulfatase: Ids (111001403).
(3) (GlcA)2 (GlcN)1 (GlcNAc)1 (LIdoA)1 (S)3 => (GlcA)2 (GlcN)1 (GlcNAc)1 (S)3. Reaction R07813. No gene is listed for this step.
(4) (GlcA)2 (GlcN)1 (GlcNAc)1 (S)3 => (GlcA)2 (GlcN)1 (GlcNAc)1 (S)2. G13036 + H2O <=> G13037 + Sulfate (R07814, EC 3.10.1.1). Catalysed by N-sulfoglucosamine sulfohydrolase: Sgsh (111002361).
(5) (GlcA)2 (GlcN)1 (GlcNAc)1 (S)2 => (GlcA)2 (GlcNAc)2 (S)2. Acetyl-CoA + G13037 <=> CoA + G13038 (R07815, EC 2.3.1.78). Catalysed by heparan-alpha-glucosaminide N-acetyltransferase: 110996781, Hgsnat (110994491).
(6) (GlcA)2 (GlcNAc)2 (S)2 => (GlcA)2 (GlcNAc)1 (S)2. G13038 + H2O <=> G13039 + N-Acetyl-D-glucosamine (R07816, EC 3.2.1.50). Catalysed by alpha-N-acetylglucosaminidase: Naglu (110994038).
(7) (GlcA)2 (GlcNAc)1 (S)2 => (GlcA)2 (GlcNAc)1 (S)1. Reaction R07817. No gene is listed for this step.
(8) (GlcA)2 (GlcNAc)1 (S)1 => (GlcA)1 (GlcNAc)1 (S)1. G13040 + H2O <=> G09660 + D-Glucuronate (R07818, EC 3.2.1.31). Catalysed by beta-glucuronidase: 111000292.
(9) (GlcA)1 (GlcNAc)1 (S)1 => (GlcA)1 (GlcNAc)1. G09660 + H2O <=> G02632 + Sulfate (R07819, EC 3.1.6.14). Catalysed by N-acetylglucosamine-6-sulfatase: 110993226.

Dermatan sulfate degradation (module M00076, partly present)
(1) Dermatan sulfate => (GalNAc)2 (GlcA)1 (LIdoA)1 (S)3. Reaction R07820. No gene is listed for this step.
(2) (GalNAc)2 (GlcA)1 (LIdoA)1 (S)3 => (GalNAc)2 (GlcA)1 (LIdoA)1 (S)2. G13041 + H2O <=> G13042 + Sulfate (R07821, EC 3.1.6.13). Catalysed by iduronate 2-sulfatase: Ids.
(3) (GalNAc)2 (GlcA)1 (LIdoA)1 (S)2 => (GalNAc)2 (GlcA)1 (S)2. Reaction R07822. No gene is listed for this step.
(4) (GalNAc)2 (GlcA)1 (S)2 => (GalNAc)2 (GlcA)1 (S)1. G12336 + H2O <=> G13043 + Sulfate (R07823, EC 3.1.6.12). Catalysed by arylsulfatase B: 110996498, 110996500, 110998364, 123689095, 123689760.
(5) (GalNAc)2 (GlcA)1 (S)1 => DWA-2. G13043 + H2O <=> DWA-2 + N-Acetylgalactosamine (R07824, EC 3.2.1.35). Catalysed by hyaluronoglucosaminidase: 111001369.

Keratan sulfate degradation (module M00079, partly present)
(1) Keratan sulfate => (Gal)2 (GlcNAc)2 (S)3. Reaction R07805. No gene is listed for this step.
(2) (Gal)2 (GlcNAc)2 (S)3 => (Gal)2 (GlcNAc)2 (S)2. Reaction R07806. No gene is listed for this step.
(3) (Gal)2 (GlcNAc)2 (S)2 => (Gal)1 (GlcNAc)2 (S)2. Reaction R07807. No gene is listed for this step.
(4) (Gal)1 (GlcNAc)2 (S)2 => (Gal)1 (GlcNAc)2 (S)1. G13073 + H2O <=> G13074 + Sulfate (R07808, EC 3.1.6.14). Catalysed by N-acetylglucosamine-6-sulfatase: 110993226.
(5) (Gal)1 (GlcNAc)2 (S)1 => (Gal)1 (GlcNAc)1 (S)1. G13074 + H2O <=> G01391 + N-Acetyl-D-glucosamine (R07809, EC 3.2.1.52). Catalysed by hexosaminidase: Hexo2 (110998068), 110998818, 110998819, 110998820, Hexo1 (111003656).
Alternative to steps 4-5: (Gal)1 (GlcNAc)2 (S)2 => (Gal)1 (GlcNAc)1 (S)1. G13073 + H2O <=> G01391 + N-Acetyl-D-glucosamine 6-sulfate (R07810, EC 3.2.1.52). Catalysed by hexosaminidase: Hexo2, 110998818, 110998819, 110998820, Hexo1.

Further reactions
(GalNAc)2 (GlcA)1 (S)2 => DWA-2. G12336 + H2O <=> DWA-2 + N-Acetylgalactosamine 4-sulfate (R07825, EC 3.2.1.35). Catalysed by hyaluronoglucosaminidase: 111001369.
Hyaluronic acid => (GlcA)2 (GlcNAc)2. Hyaluronic acid + H2O <=> Hyaluronic acid + G00526 (R10905, EC 3.2.1.35). Catalysed by hyaluronoglucosaminidase: 111001369.
(GlcA)2 (GlcNAc)2 => (GlcA)1 (GlcNAc)2. G00526 + H2O <=> G00711 + D-Glucuronate (R10830, EC 3.2.1.31). Catalysed by beta-glucuronidase: 111000292.
